MapMan bin: Protein biosynthesis > ribosome biogenesis > large ribosomal subunit (LSU) > LSU processome > pre-60S ribosomal subunit nuclear export > export factor (Bud20)
Species: Spirodela polyrhiza
Database: MapMan bin assignment (MapMan store resource 545)
Identifier: 17.1.2.2.2.3
Parent bin: Protein biosynthesis > ribosome biogenesis > large ribosomal subunit (LSU) > LSU processome > pre-60S ribosomal subunit nuclear export

Genes assigned to this bin (1):
- spipo11g0055300
